Carbohydrate-active enzymes of one genome, by CAZy family (locus or protein name [GenBank protein]).
Glycoside Hydrolases (GH) in 19 proteins; GlycosylTransferases (GT) in 21 proteins; Carbohydrate Esterases (CE) in 2 proteins; Carbohydrate-Binding Modules (CBM) in 4 proteins

GH1 (1): F7P04_24140 [QGW00890.1]
GH3 (2): F7P04_09090 (NagZ) [QGV99442.1]; F7P04_01285 (BglX) [QGV98714.1]
GH4 (2): F7P04_16775 [QGW00156.1]; F7P04_19280 [QGW00390.1]
GH18 (1): F7P04_08600 [QGV99394.1]
GH19 (1): F7P04_02175 [QGV98799.1]
GH23 (1): F7P04_03020 (EmtA) [QGV98890.1]
GH32 (1): F7P04_12170 [QGV99712.1]
GH37 (1): F7P04_03030 [QGV98891.1]
GH43 (1): F7P04_01635 [QGV98747.1]
GH78 (1): F7P04_05225 [QGV99078.1]
GH91 (1): F7P04_18305 [QGW00294.1]
GH103 (1): F7P04_24315 (MltB) [QGW00908.1]
GH186 (1): F7P04_04925 [QGV99050.1]
GHnc (3): F7P04_19705 [QGW00428.1]; F7P04_05995 [QGW01066.1]; F7P04_26630 [QGW01269.1]
GT2 (6): F7P04_01610 [QGV98742.1]; F7P04_19985 (BcsA) [QGW01137.1]; F7P04_19560 [QGW00416.1]; F7P04_01620 (fragment) [QGV98744.1]; F7P04_20175 (ArnC) [QGW00468.1]; F7P04_01615 [QGV98743.1]
GT4 (3): F7P04_01605 [QGV98741.1]; F7P04_01695 [QGV98753.1]; F7P04_19505 [QGW00411.1]
GT9 (2): F7P04_19510 (RfaQ) [QGW00412.1]; F7P04_19540 (RfaF) [QGW00414.1]
GT14 (1): F7P04_01660 [QGV98748.1]
GT19 (1): F7P04_13850 (LpxB) [QGV99879.1]
GT20 (1): F7P04_02540 (OtsA) [QGV98838.1]
GT26 (1): F7P04_17830 (RffM) [QGW00249.1]
GT51 (1): F7P04_21365 (MtgA) [QGW00601.1]
GT83 (1): F7P04_20190 (ArnT) [QGW00471.1]
GT120 (1): F7P04_17835 (WzyE) [QGW00250.1]
GT124 (1): F7P04_01625 [QGV98745.1]
GT137 (1): F7P04_01710 (fragment) [QGV98756.1]
GTnc (1): F7P04_01705 (fragment) [QGV98755.1]
CE4 (1): F7P04_05795 (PuuE) [QGV99128.1]
CE9 (1): F7P04_11125 (NagA) [QGV99628.1]
CBM34+GH13 (1): F7P04_13085 (MalZ) [QGV99806.1]
CBM50 (3): F7P04_22915 [QGW00772.1]; F7P04_23945 (NlpD) [QGW00869.1]; F7P04_06140 (LysM) [QGV99157.1]

Together, these records describe Klebsiella pneumoniae 2018C01-239.